A KEGG organism pathway
Organism: Rhizobium binxianense (Prokaryotes > Bacteria > Alphaproteobacteria > Rhizobium)
Derived from the reference map by orthology, which does not show that the pathway is active here.

Genes:
PO860_20035: RNA pyrophosphohydrolase [K08311; EC 3.6.1.-]
PO860_06445: ribonuclease E/G [K08300; EC 3.1.26.12]
eno (PO860_08375): (GenBank) phosphopyruvate hydratase [K01689; EC 4.2.1.11]
pnp (PO860_20865): (GenBank) polyribonucleotide nucleotidyltransferase [K00962; EC 2.7.7.8]
PO860_15030: DEAD/DEAH box helicase [K11927; EC 5.6.2.7]
rnr (PO860_06405): (GenBank) ribonuclease R [K12573; EC 3.1.13.1]
PO860_09330: DEAD/DEAH box helicase [K05592; EC 5.6.2.7]
recQ (PO860_14045): (GenBank) DNA helicase RecQ [K03654; EC 5.6.2.4]
rho (PO860_20260): (GenBank) transcription termination factor Rho [K03628]
PO860_06305: ribonuclease J [K12574; EC 3.1.-.-]
dnaK (PO860_21055): (GenBank) molecular chaperone DnaK [K04043]
groL (PO860_02405): (GenBank) chaperonin GroEL [K04077; EC 5.6.1.7]
groL (PO860_04300): (GenBank) chaperonin GroEL [K04077; EC 5.6.1.7]
groL (PO860_04545): (GenBank) chaperonin GroEL [K04077; EC 5.6.1.7]
hfq (PO860_08485): (GenBank) RNA chaperone Hfq [K03666]
PO860_05675: RNA degradosome polyphosphate kinase [K00937; EC 2.7.4.1]
ppk2 (PO860_00830): (GenBank) polyphosphate kinase 2 [K22468; EC 2.7.4.34]
ppk2 (PO860_11180): (GenBank) polyphosphate kinase 2 [K22468; EC 2.7.4.34]
PO860_14510: CCA tRNA nucleotidyltransferase [K00970; EC 2.7.7.19]

This pathway is RNA degradation - Rhizobium binxianense.
KEGG pathway rbin03018
Class: Genetic Information Processing > Folding, sorting and degradation
